Bacterial invasion of epithelial cells - Megalopta genalis
KEGG pathway mgen05100
Organism: Megalopta genalis (Eukaryotes > Animals > Insects > Hymenoptera)
Derived from the reference map by orthology, which does not show that the pathway is active here.
Class: Human Diseases > Infectious disease: bacterial

Interactions and regulation (reference wiring, genes placed by orthology):
arm is linked to alpha-Cat (relation type not given).
Src64B activates Fak.
mys/117229200 [ITGB1] activates Ilk.
Ilk phosphorylates Pax.
Pax activates 117218341 [ACTB_G1] group (117218341 [ACTB_G1], 117218342 [ACTB_G1], 117218343 [ACTB_G1], 117224629 [ACTB_G1], 117227556 [ACTB_G1]).
Pi3K21B/Pi3K92E activates 117219274 [CDC42]/117229082 [CDC42].
117219274 [CDC42]/117229082 [CDC42] activates 117223625 [WASL].
117223625 [WASL] activates Arp2 group (Arp2, Arp3, Arpc5, Arpc4, Arpc3A, Arpc1, Arpc2).
Arp2 group activates 117218341 [ACTB_G1] group.
Crk activates mbc.
mbc activates Mtl/Rac1/117220713 [RAC1].
Ced-12 activates mbc.
Rho1 activates 117218341 [ACTB_G1] group.
Vinc activates 117218341 [ACTB_G1] group.

Genes:
arm (117222540): armadillo segment polarity protein isoform X1 [K02105]
alpha-Cat (117221119): catenin alpha isoform X1 [K05691]
Pi3K21B (117229216): uncharacterized protein LOC117229216 isoform X1 [K02649]
Pi3K92E (117229750): phosphatidylinositol 4,5-bisphosphate 3-kinase catalytic subunit delta isoform [K00922; EC 2.7.1.153]
Crk (117226334): adapter molecule Crk [K04438]
mbc (117229335): dedicator of cytokinesis protein 1 isoform X1 [K13708]
117219274: cdc42 homolog [K04393]
117229082: cdc42 homolog [K04393]
117220713: ras-like GTP-binding protein RhoL [K04392]
Mtl (117222268): ras-related C3 botulinum toxin substrate 1 [K04392]
Rac1 (117224307): ras-related protein Rac1 [K04392]
117223625: neural Wiskott-Aldrich syndrome protein-like [K23612]
Arp2 (117221581): actin-related protein 2 isoform X1 [K17260]
Arp3 (117222081): actin-related protein 3 [K18584]
Arpc1 (117228624): actin-related protein 2/3 complex subunit 1A-B isoform X1 [K05757]
Arpc2 (117228762): LOW QUALITY PROTEIN: probable actin-related protein 2/3 complex subunit 2 [K05758]
Arpc3A (117220850): actin-related protein 2/3 complex subunit 3 [K05756]
Arpc4 (117225585): actin-related protein 2/3 complex subunit 4 [K05755]
Arpc5 (117218749): actin-related protein 2/3 complex subunit 5-C [K05754]
117218341: actin, clone 205-like isoform X1 [K05692]
117218342: actin, muscle isoform X1 [K05692]
117218343: actin, clone 205-like [K05692]
117224629: actin-5C [K05692]
117227556: actin, clone 403-like [K05692]
Septin1 (117223271): septin-1 [K16942]
Septin2 (117218995): septin-2 [K16939]
Cbl (117221698): E3 ubiquitin-protein ligase CBL isoform X1 [K04707; EC 2.3.2.27]
Shc (117225490): SHC-transforming protein 1 [K06279]
shi (117218058): dynamin isoform X1 [K01528; EC 3.6.5.5]
Chc (117229426): clathrin heavy chain [K04646]
117229812: caveolin-3-like [K12959]
Src64B (117217416): tyrosine-protein kinase Src64B isoform X1 [K05704; EC 2.7.10.2]
Fak (117220828): uncharacterized protein LOC117220828 isoform X1 [K05725; EC 2.7.10.2]
Pax (117217619): paxillin isoform X1 [K05760]
mys (117225515): integrin beta-PS [K05719]
117229200: integrin beta-PS-like [K05719]
Ilk (117224227): integrin-linked protein kinase homolog pat-4 [K06272; EC 2.7.11.1]
PolZ2 (117222926): mitotic spindle assembly checkpoint protein MAD2B [K13728]
Ced-12 (117220779): engulfment and cell motility protein 1 [K12366]
Rho1 (117229179): ras-like GTP-binding protein Rho1 isoform X1 [K04513]
Vinc (117219544): vinculin [K05700]
